A KEGG organism pathway
Organism: Spirillospora sp. NBC_01491 (Prokaryotes > Bacteria > Actinomycetota > Spirillospora)
Derived from the reference map by orthology, which does not show that the pathway is active here.

[Reactions]
  Succinate + Quinone => Fumarate + Hydroquinone. Quinone + Succinate <=> Hydroquinone + Fumarate (R02164, EC 1.3.5.1). Catalysed by succinate dehydrogenase flavoprotein subunit: OHA34_30240, OHA34_30280; succinate dehydrogenase iron-sulfur subunit: OHA34_30245, OHA34_30275; succinate dehydrogenase cytochrome b subunit: OHA34_30285.
  Ubiquinone + NADH + H+ => Ubiquinol + NAD+. Ubiquinone + NADH + H+ + 4 H+ <=> Ubiquinol + NAD+ + 4 H+ (R11945, EC 7.1.1.2). Catalysed by NADH-quinone oxidoreductase subunit A: OHA34_20130, OHA34_20355, OHA34_32675; NADH-quinone oxidoreductase subunit B: OHA34_20350; NADH-quinone oxidoreductase subunit C: OHA34_20120, OHA34_20345; NADH-quinone oxidoreductase subunit D: OHA34_20340, OHA34_20770; NADH-quinone oxidoreductase subunit E: nuoE (OHA34_20335); NADH-quinone oxidoreductase subunit F: nuoF (OHA34_20330); NADH-quinone oxidoreductase subunit G: OHA34_20325; NADH-quinone oxidoreductase subunit H: OHA34_20115, nuoH (OHA34_20320), OHA34_32685; NADH-quinone oxidoreductase subunit I: OHA34_20100, nuoI (OHA34_20315); NADH-quinone oxidoreductase subunit J: OHA34_20095, OHA34_20310, OHA34_32690; NADH-quinone oxidoreductase subunit K: nuoK (OHA34_20090), nuoK (OHA34_20305); NADH-quinone oxidoreductase subunit L: OHA34_20085, nuoL (OHA34_20300), OHA34_32700; NADH-quinone oxidoreductase subunit M: OHA34_20080, OHA34_20295, OHA34_32705; NADH-quinone oxidoreductase subunit N: OHA34_20075, nuoN (OHA34_20290), OHA34_32710; NAD(P)H-quinone oxidoreductase subunit 4L: nuoK (OHA34_32695).

[Other genes on the map]
  OHA34_01670: NAD(P)/FAD-dependent oxidoreductase [K03885; EC 1.6.5.9]
  OHA34_11945: NAD(P)/FAD-dependent oxidoreductase [K03885; EC 1.6.5.9]
  OHA34_35480: Rieske (2Fe-2S) protein [K03890; EC 7.1.1.8]
  OHA34_08590: ubiquinol-cytochrome c reductase cytochrome b subunit [K03891; EC 7.1.1.8]
  OHA34_35485: ubiquinol-cytochrome c reductase cytochrome b subunit [K03891; EC 7.1.1.8]
  OHA34_35475: c-type cytochrome [K03889; EC 7.1.1.8]
  OHA34_01410: heme o synthase [K02257; EC 2.5.1.141]
  OHA34_35405: cytochrome c oxidase subunit 4 [K27109; EC 7.1.1.9]
  OHA34_35470: heme-copper oxidase subunit III [K02276; EC 7.1.1.9]
  ctaD (OHA34_35400): cytochrome c oxidase subunit I [K02274; EC 7.1.1.9]
  coxB (OHA34_35395): cytochrome c oxidase subunit II [K02275; EC 7.1.1.9]
  OHA34_01420: COX15/CtaA family protein [K02259; EC 1.17.99.9]
  OHA34_03200: cytochrome ubiquinol oxidase subunit I [K00425; EC 7.1.1.7]
  OHA34_27255: cytochrome ubiquinol oxidase subunit I [K00425; EC 7.1.1.7]
  OHA34_31270: cytochrome ubiquinol oxidase subunit I [K00425; EC 7.1.1.7]
  OHA34_03205: cytochrome d ubiquinol oxidase subunit II [K00426; EC 7.1.1.7]
  OHA34_27250: cytochrome d ubiquinol oxidase subunit II [K00426; EC 7.1.1.7]
  cydB (OHA34_31275): cytochrome d ubiquinol oxidase subunit II [K00426; EC 7.1.1.7]
  atpA (OHA34_16765): F0F1 ATP synthase subunit alpha [K02111; EC 7.1.2.2, 7.2.2.1]
  atpD (OHA34_16755): F0F1 ATP synthase subunit beta [K02112; EC 7.1.2.2, 7.2.2.1]
  OHA34_01470: F0F1 ATP synthase subunit gamma [K02115]
  OHA34_16760: F0F1 ATP synthase subunit gamma [K02115]
  OHA34_16770: F0F1 ATP synthase subunit delta [K02113]
  OHA34_16750: F0F1 ATP synthase subunit epsilon [K02114]
  atpB (OHA34_16785): F0F1 ATP synthase subunit A [K02108]
  OHA34_16775: F0F1 ATP synthase subunit B [K02109]
  atpE (OHA34_16780): ATP synthase F0 subunit C [K02110]
  OHA34_20840: inorganic diphosphatase [K01507; EC 3.6.1.1]
  OHA34_25300: RNA degradosome polyphosphate kinase [K00937; EC 2.7.4.1]

[Compounds on the reference map, across all species]
H2O; ATP; NAD+; NADH; Oxygen; ADP; Orthophosphate; Diphosphate; Succinate; H+; Fumarate; Triphosphate

This pathway is Oxidative phosphorylation - Spirillospora sp. NBC_01491.
KEGG pathway spiq00190
Class: Metabolism > Energy metabolism

[Modules complete in this genome]
  NADH:quinone oxidoreductase, prokaryotes (M00144)
  Cytochrome bc1 complex respiratory unit (M00151)
  Cytochrome c oxidase, prokaryotes (M00155)
  F-type ATPase, prokaryotes and chloroplasts (M00157)
